EMBL GEMs Spirulina major PCC 6313: Membrane Lipid Metabolism
Organism: Spirulina major PCC 6313
28 reactions and 9 genes.
The model file names no subsystems; reactions are grouped by the subsystem or pathway that their identifiers have in BiGG, VMH, KEGG or MetaCyc, so a group may be only a fragment of its pathway.

reaction | equation | compartment | EC | gene rule | PMID
Acetyl-CoA C-acyltransferase (tetradecanoyl-CoA) (r) | Acetyl-CoA + Tetradecanoyl-CoA (n-C14:0CoA) ⇌ 3-Oxohexadecanoyl-CoA + CoA | cytosol | 2.3.1.9 | - | -
Acetyl-CoA carboxylase | Acetyl-CoA + ATP + Bicarbonate → ADP + H+ + Malonyl-CoA + Phosphate | cytosol | 6.4.1.2 | WP_072620054.1 and WP_072620363.1 and WP_072620469.1 and WP_072620887.1 | -
Malonyl-CoA-ACP transacylase | Acyl carrier protein + Malonyl-CoA ⇌ CoA + Malonyl-[acyl-carrier protein] | cytosol | 2.3.1.86 | WP_072621723.1 | -
Beta-ketoacyl-ACP synthase | Acetyl-ACP + H+ + Malonyl-[acyl-carrier protein] → Acyl carrier protein + Acetoacetyl-ACP + CO2 | cytosol | 2.3.1.86 | WP_072620571.1 or WP_072621724.1 | -
Acetyl-CoA ACP transacylase | Acyl carrier protein + Acetyl-CoA ⇌ Acetyl-ACP + CoA | cytosol | 2.3.1.86 | WP_072620571.1 or WP_072621324.1 | -
Beta-ketoacyl-ACP synthase (2) | Acetyl-CoA + H+ + Malonyl-[acyl-carrier protein] → Acetoacetyl-ACP + CO2 + CoA | cytosol | 2.3.1.180 | WP_072620571.1 or WP_072621324.1 | -
Malonyl-ACP decarboxylase | H+ + Malonyl-[acyl-carrier protein] → Acetyl-ACP + CO2 | cytosol | 4.1.1.87 | WP_072620571.1 | -
Acyl-CoA dehydrogenase (tetradecanoyl-CoA) | FAD + Tetradecanoyl-CoA (n-C14:0CoA) ⇌ FADH2 + Trans-Tetradec-2-enoyl-CoA | cytosol | 1.3.99.3 | - | -
3-cis-2-trans-enoyl-CoA isomerase | Tetradecenoyl-CoA (n-C14:1CoA) ⇌ Trans-Tetradec-2-enoyl-CoA | cytosol | 5.3.3.8 | WP_072621688.1 | -
Acyl-CoA dehydrogenase (octadecanoyl-CoA) | FAD + Stearoyl-CoA (n-C18:0CoA) ⇌ FADH2 + Trans-Octadec-2-enoyl-CoA | cytosol | - | - | -
3-cis-2-trans-enoyl-CoA isomerase | Octadecenoyl-CoA (n-C18:1CoA) ⇌ Trans-Octadec-2-enoyl-CoA | cytosol | 5.3.3.8 | WP_072621688.1 | -
3-cis-2-trans-enoyl-CoA isomerase | Hexadecenoyl-CoA (n-C16:1CoA) ⇌ Trans-Hexadec-2-enoyl-CoA | cytosol | 5.3.3.8 | WP_072621688.1 | -
3-hydroxyacyl-CoA dehydratase (3-hydroxyhexadecanoyl-CoA) | (S)-3-Hydroxyhexadecanoyl-CoA ⇌ H2O + Trans-Hexadec-2-enoyl-CoA | cytosol | 4.2.1.74 | - | -
3-hydroxyacyl-CoA dehydrogenase (3-oxohexadecanoyl-CoA) | (S)-3-Hydroxyhexadecanoyl-CoA + NAD+ → 3-Oxohexadecanoyl-CoA + H+ + NADH | cytosol | 1.1.1.35 | WP_072621688.1 | -
3-hydroxyacyl-CoA dehydrogenase (acetoacetyl-CoA) | Acetoacetyl-CoA + H+ + NADH ⇌ (S)-3-Hydroxybutanoyl-CoA + NAD+ | cytosol | 1.1.1.35 | - | -
3-hydroxyacyl-CoA dehydrogenase (acetoacetyl-CoA) | (S)-3-Hydroxybutanoyl-CoA + NAD+ → Acetoacetyl-CoA + H+ + NADH | cytosol | 1.1.1.35 | WP_072621688.1 | -
3-hydroxyacyl-CoA dehydrogenase (3-oxohexanoyl-CoA) | 3-Oxohexanoyl-CoA + H+ + NADH ⇌ (S)-3-Hydroxyhexanoyl-CoA + NAD+ | cytosol | 1.1.1.35 | - | -
3-hydroxyacyl-CoA dehydrogenase (3-oxohexanoyl-CoA) | (S)-3-Hydroxyhexanoyl-CoA + NAD+ → 3-Oxohexanoyl-CoA + H+ + NADH | cytosol | 1.1.1.35 | WP_072621688.1 | -
3-hydroxyacyl-CoA dehydrogenase (3-oxooctanoyl-CoA) | 3-Oxooctanoyl-CoA + H+ + NADH ⇌ (S)-3-Hydroxyoctanoyl-CoA + NAD+ | cytosol | 1.1.1.35 | - | -
3-hydroxyacyl-CoA dehydrogenase (3-oxooctanoyl-CoA) | (S)-3-Hydroxyoctanoyl-CoA + NAD+ → 3-Oxooctanoyl-CoA + H+ + NADH | cytosol | 1.1.1.35 | WP_072621688.1 | -
3-hydroxyacyl-CoA dehydrogenase (3-oxodecanoyl-CoA) | 3-Oxodecanoyl-CoA + H+ + NADH ⇌ (S)-3-Hydroxydecanoyl-CoA + NAD+ | cytosol | 1.1.1.35 | - | -
3-hydroxyacyl-CoA dehydrogenase (3-oxodecanoyl-CoA) | (S)-3-Hydroxydecanoyl-CoA + NAD+ → 3-Oxodecanoyl-CoA + H+ + NADH | cytosol | 1.1.1.35 | WP_072621688.1 | -
3-hydroxyacyl-CoA dehydrogenase (3-oxododecanoyl-CoA) | 3-Oxododecanoyl-CoA + H+ + NADH ⇌ (S)-3-Hydroxydodecanoyl-CoA + NAD+ | cytosol | 1.1.1.35 | - | -
3-hydroxyacyl-CoA dehydrogenase (3-oxododecanoyl-CoA) | (S)-3-Hydroxydodecanoyl-CoA + NAD+ → 3-Oxododecanoyl-CoA + H+ + NADH | cytosol | 1.1.1.35 | WP_072621688.1 | -
3-hydroxyacyl-CoA dehydrogenase (3-oxotetradecanoyl-CoA) | 3-Oxotetradecanoyl-CoA + H+ + NADH ⇌ (S)-3-Hydroxytetradecanoyl-CoA + NAD+ | cytosol | 1.1.1.35 | - | -
3-hydroxyacyl-CoA dehydrogenase (3-oxotetradecanoyl-CoA) | (S)-3-Hydroxytetradecanoyl-CoA + NAD+ → 3-Oxotetradecanoyl-CoA + H+ + NADH | cytosol | 1.1.1.35 | WP_072621688.1 | -
3-hydroxyacyl-CoA dehydrogenase (3-oxooctadecanoyl-CoA), peroxisomal | 3-Oxooctadecanoyl-CoA + H+ + NADH ⇌ (S)-3-Hydroxyoctadecanoyl-CoA + NAD+ | cytosol | 1.1.1.35 | - | -
3-hydroxyacyl-CoA dehydrogenase (3-oxooctadecanoyl-CoA) | (S)-3-Hydroxyoctadecanoyl-CoA + NAD+ → 3-Oxooctadecanoyl-CoA + H+ + NADH | cytosol | 1.1.1.35 | WP_072621688.1 | -